Organism: Pseudomonas graminis. Proteins placed by automatic annotation (unreviewed entries).

Sub-pathway: cob(II)yrinate a,c-diamide from sirohydrochlorin (anaerobic route)
Step 6 of 10: cobalt-precorrin-5B (C(1))-methyltransferase (EC 2.1.1.195). Genes: cbiD (FX982_02093, A0A6M8MRC8)
  Co-precorrin-5B + S-adenosyl-L-methionine = Co-precorrin-6A + S-adenosyl-L-homocysteine [RHEA:26285]

Sub-pathway: precorrin-2 from uroporphyrinogen III
Step 1 of 1: uroporphyrinogen-III C-methyltransferase (EC 2.1.1.107); precorrin-2 dehydrogenase (EC 1.3.1.76); sirohydrochlorin ferrochelatase (EC 4.99.1.4). Genes: cysG (FX982_03040, A0A6M8MM24)
  uroporphyrinogen III + 2 S-adenosyl-L-methionine = precorrin-2 + 2 S-adenosyl-L-homocysteine + H(+) [RHEA:32459]
  precorrin-2 + NAD(+) = sirohydrochlorin + NADH + 2 H(+) [RHEA:15613]
  siroheme + 2 H(+) = sirohydrochlorin + Fe(2+) [RHEA:24360]

Sub-pathway: cob(II)yrinate a,c-diamide from precorrin-2 (aerobic route)
Step 1 of 10: precorrin-2 C(20)-methyltransferase (EC 2.1.1.130). Genes: FX982_02097 (A0A6M8M8L8)
  precorrin-2 + S-adenosyl-L-methionine = precorrin-3A + S-adenosyl-L-homocysteine + H(+) [RHEA:16841]
Step 9 of 10: hydrogenobyrinic acid a,c-diamide synthase (glutamine-hydrolyzing) (EC 6.3.5.9). Genes: cobB (FX982_00180, A0A6M8MH04)
  hydrogenobyrinate + 2 L-glutamine + 2 ATP + 2 H2O = hydrogenobyrinate a,c-diamide + 2 L-glutamate + 2 ADP + 2 phosphate + 2 H(+) [RHEA:12544]

Sub-pathway: adenosylcobalamin from cob(II)yrinate a,c-diamide
Step 2 of 7: corrinoid adenosyltransferase (EC 2.5.1.17). Genes: FX982_00181 (A0A6M8MFS0)
  2 cob(II)yrinate a,c diamide + reduced [electron-transfer flavoprotein] + 2 ATP = 2 adenosylcob(III)yrinate a,c-diamide + 2 triphosphate + oxidized [electron-transfer flavoprotein] + 3 H(+) [RHEA:11528]
  2 cob(II)alamin + reduced [electron-transfer flavoprotein] + 2 ATP = 2 adenosylcob(III)alamin + 2 triphosphate + oxidized [electron-transfer flavoprotein] + 3 H(+) [RHEA:28671]
Step 2 of 7: corrinoid adenosyltransferase (EC 2.5.1.17). Genes: FX982_00559 (A0A6M8M3V7)
  2 cob(II)alamin + reduced [electron-transfer flavoprotein] + 2 ATP = 2 adenosylcob(III)alamin + 2 triphosphate + oxidized [electron-transfer flavoprotein] + 3 H(+) [RHEA:28671]
  2 cob(II)yrinate a,c diamide + reduced [electron-transfer flavoprotein] + 2 ATP = 2 adenosylcob(III)yrinate a,c-diamide + 2 triphosphate + oxidized [electron-transfer flavoprotein] + 3 H(+) [RHEA:11528]
Step 5 of 7: adenosylcobinamide-phosphate guanylyltransferase (EC 2.7.7.62); adenosylcobinamide kinase (EC 2.7.1.156). Genes: FX982_00175 (A0A6M8MQB4)
  adenosylcob(III)inamide phosphate + GTP + H(+) = adenosylcob(III)inamide-GDP + diphosphate [RHEA:22712]
  adenosylcob(III)inamide + GTP = adenosylcob(III)inamide phosphate + GDP + H(+) [RHEA:15765]
  adenosylcob(III)inamide + ATP = adenosylcob(III)inamide phosphate + ADP + H(+) [RHEA:15769]
Step 7 of 7: adenosylcobinamide-GDP ribazoletransferase (EC 2.7.8.26). Genes: cobS (FX982_00172, A0A6M8M2G9)
  alpha-ribazole + adenosylcob(III)inamide-GDP = adenosylcob(III)alamin + GMP + H(+) [RHEA:16049]
  alpha-ribazole 5'-phosphate + adenosylcob(III)inamide-GDP = adenosylcob(III)alamin 5'-phosphate + GMP + H(+) [RHEA:23560]

Not placed at a step:
Member: threonine-phosphate decarboxylase (EC 4.1.1.81). Genes: FX982_00177 (A0A6M8M2X3)
  O-phospho-L-threonine + H(+) = (R)-1-aminopropan-2-yl phosphate + CO2 [RHEA:11492]
Other members. Genes: FX982_02096 (A0A4R7VPQ6), FX982_02092 (A0A6M8M7R2), cobD (FX982_00178, A0A6M8MDN0), FX982_02094 (A0A6M8MH06), FX982_02098 (A0A6M8MJE6), cobQ (FX982_00176, A0A6M8ML12), FX982_04333 (A0A6M8MQU6)

Pathway: adenosylcobalamin biosynthesis (cofactor biosynthesis) in Pseudomonas graminis.
